Organism: Rhodococcus gordoniae. Proteins placed by automatic annotation (unreviewed entries).

Member: 5-amino-6-(D-ribitylamino)uracil--L-tyrosine 4-hydroxyphenyl transferase (EC 2.5.1.147); 7,8-didemethyl-8-hydroxy-5-deazariboflavin synthase (EC 4.3.1.32). Genes: NCTC13296_04076 (A0A379M605)
  5-amino-6-(D-ribitylamino)uracil + L-tyrosine + S-adenosyl-L-methionine = 5-amino-5-(4-hydroxybenzyl)-6-(D-ribitylimino)-5,6-dihydrouracil + 2-iminoacetate + 5'-deoxyadenosine + L-methionine + H(+) [RHEA:55200]
  5-amino-5-(4-hydroxybenzyl)-6-(D-ribitylimino)-5,6-dihydrouracil + S-adenosyl-L-methionine = 7,8-didemethyl-8-hydroxy-5-deazariboflavin + 5'-deoxyadenosine + L-methionine + NH4(+) + H(+) [RHEA:55204]

Pathway: coenzyme F0 biosynthesis (cofactor biosynthesis) in Rhodococcus gordoniae.
